G1 phase

Organism: Fraxinus excelsior (European ash)
Source: Plant Reactome R-FEX-9640760

Inferred computationally, by protein orthology, from the curated rice pathway; names of forms and residue numbers follow that pathway's proteins.

Part of: Mitosis

Steps (the source gives no order; links and order are inferred where one step's product is used by another):

1. Activation of CDK-activating kinase
Inputs: Homologues of CAK + Homologues of CycH-1
Outputs: CAK:CycH-1
Takes place in: nucleoplasm
Where:
  Homologues of CAK = any of FRAEX38873_v2_000355670, FRAEX38873_v2_000300390
  Homologues of CycH-1 = any of FRAEX38873_v2_000398460, FRAEX38873_v2_000133010
  CAK:CycH-1 = complex of Homologues of CAK, Homologues of CycH-1
Leads to: step 3

2. Formation of partially active CDKA:CycD complex
Inputs: Homologues of CDKA-1 + CycD
Outputs: CDKA:CycD
Takes place in: nucleoplasm
Where:
  Homologues of CDKA-1 = any of FRAEX38873_v2_000225940, FRAEX38873_v2_000256900, FRAEX38873_v2_000341990, FRAEX38873_v2_000078590
  CycD = any of Homologues of CycD2-1, Homologues of CycD3-2, Homologues of CycD4-1
  Homologues of CycD2-1 = any of FRAEX38873_v2_000202080, FRAEX38873_v2_000046720, FRAEX38873_v2_000256500
  Homologues of CycD3-2 = any of FRAEX38873_v2_000390610, FRAEX38873_v2_000227170, FRAEX38873_v2_000181170, FRAEX38873_v2_000237120, FRAEX38873_v2_000067960, FRAEX38873_v2_000249480, FRAEX38873_v2_000080370, FRAEX38873_v2_000017730, FRAEX38873_v2_000287130, FRAEX38873_v2_000284280, FRAEX38873_v2_000097490
  Homologues of CycD4-1 = any of FRAEX38873_v2_000033030, FRAEX38873_v2_000265940, FRAEX38873_v2_000028910, FRAEX38873_v2_000184910, FRAEX38873_v2_000287310
  CDKA:CycD = complex of Homologues of CDKA-1, CycD
Leads to: step 3, step 4

3. Formation of active Phospho-CDKA:CycD complex
Inputs: CDKA:CycD + ATP
Outputs: Phospho-CDKA:CycD + ADP
Takes place in: nucleoplasm
Enzyme or catalyst: CAK:CycH-1, cyclin-dependent protein serine/threonine kinase activity (EC 2.7.11.22)
Where:
  Phospho-CDKA:CycD = complex of CycD, Homologues of Phospho-CDKA-1
  Homologues of Phospho-CDKA-1 = any of phospho-FRAEX38873_v2_000225940, phospho-FRAEX38873_v2_000256900, phospho-FRAEX38873_v2_000341990, phospho-FRAEX38873_v2_000078590
  phospho-FRAEX38873_v2_000225940: with phosphorylated residue
  phospho-FRAEX38873_v2_000256900: with phosphorylated residue
  phospho-FRAEX38873_v2_000341990: with phosphorylated residue
  phospho-FRAEX38873_v2_000078590: with phosphorylated residue

4. Inactivation of CDKA:CycD complex by binding of CDK inhibitors
Inputs: Homologues of KRP4 + CDKA:CycD
Outputs: CDKA:CycD:KRP
Takes place in: nucleoplasm
Where:
  Homologues of KRP4 = any of FRAEX38873_v2_000010890, FRAEX38873_v2_000293710
  CDKA:CycD:KRP = complex of Homologues of KRP4, CDKA:CycD

Participating genes (29): FRAEX38873_v2_000010890, FRAEX38873_v2_000017730, FRAEX38873_v2_000028910, FRAEX38873_v2_000033030, FRAEX38873_v2_000046720, FRAEX38873_v2_000067960, FRAEX38873_v2_000078590, FRAEX38873_v2_000080370, FRAEX38873_v2_000097490, FRAEX38873_v2_000133010, FRAEX38873_v2_000181170, FRAEX38873_v2_000184910, FRAEX38873_v2_000202080, FRAEX38873_v2_000225940, FRAEX38873_v2_000227170, FRAEX38873_v2_000237120, FRAEX38873_v2_000249480, FRAEX38873_v2_000256500, FRAEX38873_v2_000256900, FRAEX38873_v2_000265940, FRAEX38873_v2_000284280, FRAEX38873_v2_000287130, FRAEX38873_v2_000287310, FRAEX38873_v2_000293710, FRAEX38873_v2_000300390, FRAEX38873_v2_000341990, FRAEX38873_v2_000355670, FRAEX38873_v2_000390610, FRAEX38873_v2_000398460